Molybdopterin biosynthesis in Afipia clevelandensis ATCC 49720

Class: Cofactor biosynthesis. Proteins placed by automatic annotation (unreviewed entries).

Member: molybdopterin synthase (EC 2.8.1.12). Genes: HMPREF9696_02359 (K8NXM2)
  2 [molybdopterin-synthase sulfur-carrier protein]-C-terminal-Gly-aminoethanethioate + cyclic pyranopterin phosphate + H2O = molybdopterin + 2 [molybdopterin-synthase sulfur-carrier protein]-C-terminal Gly-Gly + 2 H(+) [RHEA:26333]
Member: molybdopterin molybdotransferase (EC 2.10.1.1). Genes: HMPREF9696_04115 (K8NTU3), HMPREF9696_04131 (K8NWV2), HMPREF9696_04114 (K8P0D3), HMPREF9696_00767 (K8PFK3)
  adenylyl-molybdopterin + molybdate = Mo-molybdopterin + AMP + H(+) [RHEA:35047]
Member: GTP 3',8-cyclase (EC 4.1.99.22). Genes: moaA (HMPREF9696_00397, K8PPW7)
  GTP + AH2 + S-adenosyl-L-methionine = (8S)-3',8-cyclo-7,8-dihydroguanosine 5'-triphosphate + 5'-deoxyadenosine + L-methionine + A + H(+) [RHEA:49576]
Member: cyclic pyranopterin monophosphate synthase (EC 4.6.1.17). Genes: HMPREF9696_00768 (K8PCG4)
  (8S)-3',8-cyclo-7,8-dihydroguanosine 5'-triphosphate = cyclic pyranopterin phosphate + diphosphate [RHEA:49580]
Other members. Genes: HMPREF9696_03842 (K8NZM4)
